L-methionine biosynthesis via de novo pathway in Amycolatopsis vancoresmycina DSM 44592

Class: Amino-acid biosynthesis. Proteins placed by automatic annotation (unreviewed entries).

Sub-pathway: L-homoserine from L-aspartate
Step 2 of 3: aspartate-semialdehyde dehydrogenase (EC 1.2.1.11). Genes: asd (H480_43875, R1HH23)
  L-aspartate 4-semialdehyde + phosphate + NADP(+) = 4-phospho-L-aspartate + NADPH + H(+) [RHEA:24284]
Step 3 of 3: homoserine dehydrogenase (EC 1.1.1.3). Genes: H480_18511 (R1G6J3)
  L-homoserine + NAD(+) = L-aspartate 4-semialdehyde + NADH + H(+) [RHEA:15757]
  L-homoserine + NADP(+) = L-aspartate 4-semialdehyde + NADPH + H(+) [RHEA:15761]

Sub-pathway: L-methionine from L-homocysteine (MetE route)
Step 1 of 1: 5-methyltetrahydropteroyltriglutamate--homocysteine S-methyltransferase (EC 2.1.1.14). Genes: metE (H480_34045, R1I0M0)
  5-methyltetrahydropteroyltri-L-glutamate + L-homocysteine = tetrahydropteroyltri-L-glutamate + L-methionine [RHEA:21196]

Sub-pathway: L-methionine from L-homocysteine (MetH route)
Step 1 of 1: methionine synthase (EC 2.1.1.13). Genes: metH (H480_18152, R1G6P7)
  (6S)-5-methyl-5,6,7,8-tetrahydrofolate + L-homocysteine = (6S)-5,6,7,8-tetrahydrofolate + L-methionine [RHEA:11172]

Sub-pathway: O-acetyl-L-homoserine from L-homoserine
Step 1 of 1: homoserine O-acetyltransferase (EC 2.3.1.31). Genes: metX (H480_07798, R1IFE3)
  L-homoserine + acetyl-CoA = O-acetyl-L-homoserine + CoA [RHEA:13701]
